Organism: Vitreoscilla filiformis. Proteins placed by automatic annotation (unreviewed entries).

Member: enoyl-[acyl-carrier-protein] reductase (NADH) (EC 1.3.1.9). Genes: VITFI_CDS0892 (A0A221KCW3), VITFI_CDS1907 (A0A221KFD0)
  a 2,3-saturated acyl-[ACP] + NAD(+) = a (2E)-enoyl-[ACP] + NADH + H(+) [RHEA:10240]
Member: beta-ketoacyl-[acyl-carrier-protein] synthase III (EC 2.3.1.180). Genes: fabH (VITFI_CDS0444, A0A221KBN5)
  malonyl-[ACP] + acetyl-CoA + H(+) = 3-oxobutanoyl-[ACP] + CO2 + CoA [RHEA:12080]
Member: 3-oxoacyl-[acyl-carrier-protein] reductase (EC 1.1.1.100). Genes: VITFI_CDS0446 (A0A221KB90), VITFI_CDS3081 (A0A221KII0)
  a (3R)-hydroxyacyl-[ACP] + NADP(+) = a 3-oxoacyl-[ACP] + NADPH + H(+) [RHEA:17397]
Member: beta-ketoacyl-[acyl-carrier-protein] synthase I (EC 2.3.1.41); beta-ketoacyl-[acyl-carrier-protein] synthase II (EC 2.3.1.179). Genes: VITFI_CDS0448 (A0A221KBL7)
  a fatty acyl-[ACP] + malonyl-[ACP] + H(+) = a 3-oxoacyl-[ACP] + holo-[ACP] + CO2 [RHEA:22836]
  (9Z)-hexadecenoyl-[ACP] + malonyl-[ACP] + H(+) = 3-oxo-(11Z)-octadecenoyl-[ACP] + holo-[ACP] + CO2 [RHEA:55040]
Other members. Genes: acpP (VITFI_CDS0447, A0A221KB40), VITFI_CDS3087 (A0A221KII2)

Pathway: fatty acid biosynthesis (lipid metabolism) in Vitreoscilla filiformis.
